Organism: Salvia bowleyana
Source: MapMan bin assignment (PLAZA 5.0)

Component SF3B3 (1):
SalBow7G2745

Component SF3B5 (1):
SalBow3G2895

Component SF3B6 (3):
SalBow1G1993, SalBow1G3729, SalBow8G2527

MapMan bin: RNA processing > pre-mRNA splicing > U2-type-intron-specific major spliceosome > U2 small nuclear ribonucleoprotein particle (snRNP) > splicing factor 3B complex
Identifier: 16.2.1.2.4
Parent bin: RNA processing > pre-mRNA splicing > U2-type-intron-specific major spliceosome > U2 small nuclear ribonucleoprotein particle (snRNP)
Child terms with annotated genes: RNA processing > pre-mRNA splicing > U2-type-intron-specific major spliceosome > U2 small nuclear ribonucleoprotein particle (snRNP) > splicing factor 3B complex > component SF3B3 (1); RNA processing > pre-mRNA splicing > U2-type-intron-specific major spliceosome > U2 small nuclear ribonucleoprotein particle (snRNP) > splicing factor 3B complex > component SF3B5 (1); RNA processing > pre-mRNA splicing > U2-type-intron-specific major spliceosome > U2 small nuclear ribonucleoprotein particle (snRNP) > splicing factor 3B complex > component SF3B6 (3)
